# Cellular respiration > oxidative phosphorylation > NADH dehydrogenase complex > non-core modules > beta subcomplex > component NDUFB3

Organism: Digitaria exilis
Source: MapMan bin assignment (PLAZA 5.0)

Genes assigned to this bin (2):
- Dexi1B01G0016390
- Dexi1A01G0017530

Identifier: 2.4.1.4.2.3
Parent bin: Cellular respiration > oxidative phosphorylation > NADH dehydrogenase complex > non-core modules > beta subcomplex
